Quinolate metabolism in Panthera leo

Class: Secondary metabolite metabolism. Proteins placed by automatic annotation (unreviewed entries).

Member: aminocarboxymuconate-semialdehyde decarboxylase (EC 4.1.1.45). Genes: ACMSD (A0A8C8WVK1)
  (2Z,4Z)-2-amino-3-carboxymuconate 6-semialdehyde + H(+) = 2-aminomuconate 6-semialdehyde + CO2 [RHEA:16557]
